# Purine metabolism - Cellulomonas fimi
KEGG pathway cfi00230
Organism: Cellulomonas fimi (Prokaryotes > Bacteria > Actinomycetota > Cellulomonas)
Derived from the reference map by orthology, which does not show that the pathway is active here.
Class: Metabolism > Nucleotide metabolism

De novo purine biosynthesis, PRPP + glutamine => IMP (module M00048, complete in this genome)
1) 5-Phospho-alpha-D-ribose 1-diphosphate + L-Glutamine => 5-Phosphoribosylamine. 5-Phosphoribosylamine + Diphosphate + L-Glutamate <=> L-Glutamine + 5-Phospho-alpha-D-ribose 1-diphosphate + H2O (R01072, EC 2.4.2.14). Catalysed by amidophosphoribosyltransferase: Celf_3181.
2) 5-Phosphoribosylamine => 5'-Phosphoribosylglycinamide. ATP + 5-Phosphoribosylamine + Glycine <=> ADP + Orthophosphate + 5'-Phosphoribosylglycinamide (R04144, EC 6.3.4.13). Catalysed by phosphoribosylamine---glycine ligase: Celf_3231.
3) 5'-Phosphoribosylglycinamide => 5'-Phosphoribosyl-N-formylglycinamide. 10-Formyltetrahydrofolate + 5'-Phosphoribosylglycinamide <=> Tetrahydrofolate + 5'-Phosphoribosyl-N-formylglycinamide (R04325, EC 2.1.2.2). Catalysed by phosphoribosylglycinamide formyltransferase 1: Celf_1117.
4) 5'-Phosphoribosyl-N-formylglycinamide => 2-(Formamido)-N1-(5'-phosphoribosyl)acetamidine. ATP + 5'-Phosphoribosyl-N-formylglycinamide + L-Glutamine + H2O <=> ADP + Orthophosphate + 2-(Formamido)-N1-(5'-phosphoribosyl)acetamidine + L-Glutamate (R04463, EC 6.3.5.3). Catalysed by phosphoribosylformylglycinamidine synthase: Celf_3188, Celf_3220, Celf_3219.
5) 2-(Formamido)-N1-(5'-phosphoribosyl)acetamidine => Aminoimidazole ribotide. ATP + 2-(Formamido)-N1-(5'-phosphoribosyl)acetamidine <=> ADP + Orthophosphate + Aminoimidazole ribotide (R04208, EC 6.3.3.1). Catalysed by phosphoribosylformylglycinamidine cyclo-ligase: Celf_3180.
6) Aminoimidazole ribotide => 5-Carboxyamino-1-(5-phospho-D-ribosyl)imidazole. ATP + Aminoimidazole ribotide + HCO3- <=> ADP + Orthophosphate + 5-Carboxyamino-1-(5-phospho-D-ribosyl)imidazole (R07404, EC 6.3.4.18). Catalysed by 5-(carboxyamino)imidazole ribonucleotide synthase: Celf_2523.
7) 5-Carboxyamino-1-(5-phospho-D-ribosyl)imidazole <=> 1-(5-Phospho-D-ribosyl)-5-amino-4-imidazolecarboxylate (R07405, EC 5.4.99.18). Catalysed by 5-(carboxyamino)imidazole ribonucleotide mutase: Celf_2522.
8) 1-(5-Phospho-D-ribosyl)-5-amino-4-imidazolecarboxylate <=> 1-(5'-Phosphoribosyl)-5-amino-4-(N-succinocarboxamide)-imidazole. ATP + 1-(5-Phospho-D-ribosyl)-5-amino-4-imidazolecarboxylate + L-Aspartate <=> ADP + Orthophosphate + 1-(5'-Phosphoribosyl)-5-amino-4-(N-succinocarboxamide)-imidazole (R04591, EC 6.3.2.6). Catalysed by phosphoribosylaminoimidazole-succinocarboxamide synthase: Celf_3230.
9) 1-(5'-Phosphoribosyl)-5-amino-4-(N-succinocarboxamide)-imidazole <=> 1-(5'-Phosphoribosyl)-5-amino-4-imidazolecarboxamide. 1-(5'-Phosphoribosyl)-5-amino-4-(N-succinocarboxamide)-imidazole <=> Fumarate + 1-(5'-Phosphoribosyl)-5-amino-4-imidazolecarboxamide (R04559, EC 4.3.2.2). Catalysed by adenylosuccinate lyase: Celf_0243.
10) 1-(5'-Phosphoribosyl)-5-amino-4-imidazolecarboxamide => 1-(5'-Phosphoribosyl)-5-formamido-4-imidazolecarboxamide. 10-Formyltetrahydrofolate + 1-(5'-Phosphoribosyl)-5-amino-4-imidazolecarboxamide <=> Tetrahydrofolate + 1-(5'-Phosphoribosyl)-5-formamido-4-imidazolecarboxamide (R04560, EC 2.1.2.3). Catalysed by phosphoribosylaminoimidazolecarboxamide formyltransferase / IMP cyclohydrolase: Celf_1118.
11) 1-(5'-Phosphoribosyl)-5-formamido-4-imidazolecarboxamide <=> IMP. IMP + H2O <=> 1-(5'-Phosphoribosyl)-5-formamido-4-imidazolecarboxamide (R01127, EC 3.5.4.10). Catalysed by phosphoribosylaminoimidazolecarboxamide formyltransferase / IMP cyclohydrolase: Celf_1118.

Guanine ribonucleotide biosynthesis, IMP => GDP,GTP (module M00050, complete in this genome)
1) IMP => Xanthosine 5'-phosphate. IMP + NAD+ + H2O <=> Xanthosine 5'-phosphate + NADH + H+ (R01130, EC 1.1.1.205). Catalysed by IMP dehydrogenase: Celf_1073, Celf_1076, Celf_2133.
2) Xanthosine 5'-phosphate => GMP. ATP + Xanthosine 5'-phosphate + Ammonia <=> AMP + Diphosphate + GMP (R01230, EC 6.3.5.2). Catalysed by GMP synthase (glutamine-hydrolysing): Celf_0648, Celf_1096, Celf_2134, Celf_2683. Alternatively: ATP + Xanthosine 5'-phosphate + L-Glutamine + H2O <=> AMP + Diphosphate + GMP + L-Glutamate (R01231, EC 6.3.5.2). Catalysed by GMP synthase (glutamine-hydrolysing): Celf_0648, Celf_1096, Celf_2134, Celf_2683.
3) GMP <=> GDP. ATP + GMP <=> ADP + GDP (R00332, EC 2.7.4.8). Catalysed by guanylate kinase: Celf_1974.
4) GDP <=> GTP. ATP + GDP <=> ADP + GTP (R00330, EC 2.7.4.6). Catalysed by nucleoside-diphosphate kinase: Celf_1491.

Adenine ribonucleotide biosynthesis, IMP => ADP,ATP (module M00049, complete in this genome)
1) IMP => N6-(1,2-Dicarboxyethyl)-AMP. GTP + IMP + L-Aspartate <=> GDP + Orthophosphate + N6-(1,2-Dicarboxyethyl)-AMP (R01135, EC 6.3.4.4). Catalysed by adenylosuccinate synthase: Celf_3236.
2) N6-(1,2-Dicarboxyethyl)-AMP => AMP. N6-(1,2-Dicarboxyethyl)-AMP <=> Fumarate + AMP (R01083, EC 4.3.2.2). Catalysed by adenylosuccinate lyase: Celf_0243.
3) AMP <=> ADP. ATP + AMP <=> 2 ADP (R00127, EC 2.7.4.3). Catalysed by adenylate kinase: Celf_1022.
4) ADP <=> ATP. ATP + NDP <=> ADP + Nucleoside triphosphate (R00331, EC 2.7.4.6). Catalysed by nucleoside-diphosphate kinase: Celf_1491.

Deoxyribonucleotide biosynthesis, ADP/GDP/CDP/UDP => dATP/dGTP/dCTP/dUTP (module M00053, complete in this genome)
1) ADP => dADP. dADP + Thioredoxin disulfide + H2O <=> Thioredoxin + ADP (R02017, EC 1.17.4.1). Catalysed by ribonucleoside-diphosphate reductase alpha chain: Celf_3502; ribonucleoside-diphosphate reductase beta chain: Celf_3501.
2) dADP <=> dATP. ATP + dADP <=> ADP + dATP (R01137, EC 2.7.4.6). Catalysed by nucleoside-diphosphate kinase: Celf_1491.
3) New starting compound: GDP => dGDP. dGDP + Thioredoxin disulfide + H2O <=> GDP + Thioredoxin (R02019, EC 1.17.4.1). Catalysed by ribonucleoside-diphosphate reductase alpha chain: Celf_3502; ribonucleoside-diphosphate reductase beta chain: Celf_3501.
4) dGDP <=> dGTP. ATP + dGDP <=> ADP + dGTP (R01857, EC 2.7.4.6). Catalysed by nucleoside-diphosphate kinase: Celf_1491.
5) New starting compound: CDP => dCDP. dCDP + Thioredoxin disulfide + H2O <=> Thioredoxin + CDP (R02024, EC 1.17.4.1). Catalysed by ribonucleoside-diphosphate reductase alpha chain: Celf_3502; ribonucleoside-diphosphate reductase beta chain: Celf_3501.
6) dCDP => dCTP. ATP + dCDP <=> ADP + dCTP (R02326, EC 2.7.4.6). Catalysed by nucleoside-diphosphate kinase: Celf_1491.
7) New starting compound: UDP => dUDP. dUDP + Thioredoxin disulfide + H2O <=> Thioredoxin + UDP (R02018, EC 1.17.4.1). Catalysed by ribonucleoside-diphosphate reductase alpha chain: Celf_3502; ribonucleoside-diphosphate reductase beta chain: Celf_3501.
8) dUDP => dUTP. ATP + dUDP <=> ADP + dUTP (R02331, EC 2.7.4.6). Catalysed by nucleoside-diphosphate kinase: Celf_1491.

Adenine ribonucleotide degradation, AMP => Urate (module M00958, partly present)
1) AMP => IMP. Reaction R00181. No gene is listed for this step.
2) IMP => Inosine. IMP + H2O <=> Inosine + Orthophosphate (R01126, EC 3.1.3.5). Catalysed by 5'-nucleotidase: Celf_1653; 5'-nucleotidase: Celf_3257; 5'/3'-nucleotidase: Celf_3165.
3) From the substrate of step 1: AMP => Adenosine. AMP + H2O <=> Adenosine + Orthophosphate (R00183, EC 3.1.3.5). Catalysed by 5'-nucleotidase: Celf_1653; 5'-nucleotidase: Celf_3257; 5'/3'-nucleotidase: Celf_3165.
4) Adenosine => Inosine. Adenosine + H2O <=> Inosine + Ammonia (R01560, EC 3.5.4.4). Catalysed by adenosine deaminase: Celf_0978, Celf_2858; purine-nucleoside/S-methyl-5'-thioadenosine phosphorylase / adenosine deaminase: Celf_1620.
5) Inosine <=> Hypoxanthine. Inosine + Orthophosphate <=> Hypoxanthine + alpha-D-Ribose 1-phosphate (R01863, EC 2.4.2.1). Catalysed by purine-nucleoside phosphorylase: Celf_2853; purine-nucleoside/S-methyl-5'-thioadenosine phosphorylase / adenosine deaminase: Celf_1620.
6) Hypoxanthine => Xanthine. Reaction R01768 or R01769. No gene is listed for this step.
7) Xanthine => Urate. Reaction R02103 or R02107. No gene is listed for this step.

Guanine ribonucleotide degradation, GMP => Urate (module M00959, partly present)
1) GMP => Guanosine. GMP + H2O <=> Guanosine + Orthophosphate (R01227, EC 3.1.3.5). Catalysed by 5'-nucleotidase: Celf_1653; 5'-nucleotidase: Celf_3257; 5'/3'-nucleotidase: Celf_3165.
2) Guanosine <=> Guanine. Guanosine + Orthophosphate <=> Guanine + alpha-D-Ribose 1-phosphate (R02147, EC 2.4.2.1). Catalysed by purine-nucleoside phosphorylase: Celf_2853; purine-nucleoside/S-methyl-5'-thioadenosine phosphorylase / adenosine deaminase: Celf_1620.
3) Guanine => Xanthine. Reaction R01676. No gene is listed for this step.
4) Xanthine => Urate. Reaction R02103 or R02107. No gene is listed for this step.

Further reactions
D-Ribose 5-phosphate => 5-Phospho-alpha-D-ribose 1-diphosphate. ATP + D-Ribose 5-phosphate <=> AMP + 5-Phospho-alpha-D-ribose 1-diphosphate (R01049, EC 2.7.6.1). Catalysed by ribose-phosphate pyrophosphokinase: Celf_3051.
1-(5'-Phosphoribosyl)-5-amino-4-imidazolecarboxamide <=> 5-Amino-4-imidazolecarboxyamide. 1-(5'-Phosphoribosyl)-5-amino-4-imidazolecarboxamide + Diphosphate <=> 5-Amino-4-imidazolecarboxyamide + 5-Phospho-alpha-D-ribose 1-diphosphate (R04378, EC 2.4.2.7). Catalysed by adenine phosphoribosyltransferase: Celf_2025.
Hypoxanthine => IMP. IMP + Diphosphate <=> Hypoxanthine + 5-Phospho-alpha-D-ribose 1-diphosphate (R01132, EC 2.4.2.8). Catalysed by hypoxanthine phosphoribosyltransferase: Celf_0558.
Adenine <=> Deoxyadenosine. Deoxyadenosine + Orthophosphate <=> Adenine + 2-Deoxy-D-ribose 1-phosphate (R02557, EC 2.4.2.1). Catalysed by purine-nucleoside phosphorylase: Celf_2853.
dAMP <=> dADP. ATP + dAMP <=> ADP + dADP (R01547, EC 2.7.4.3). Catalysed by adenylate kinase: Celf_1022.
dAMP <=> Deoxyadenosine. dAMP + H2O <=> Deoxyadenosine + Orthophosphate (R02088, EC 3.1.3.5). Catalysed by 5'-nucleotidase: Celf_1653; 5'-nucleotidase: Celf_3257; 5'/3'-nucleotidase: Celf_3165.
Deoxyadenosine => Deoxyinosine. Deoxyadenosine + H2O <=> Deoxyinosine + Ammonia (R02556, EC 3.5.4.4). Catalysed by adenosine deaminase: Celf_0978, Celf_2858.
Deoxyinosine <=> Hypoxanthine. Deoxyinosine + Orthophosphate <=> Hypoxanthine + 2-Deoxy-D-ribose 1-phosphate (R02748, EC 2.4.2.1). Catalysed by purine-nucleoside phosphorylase: Celf_2853.
AMP <=> Adenine. AMP + Diphosphate <=> Adenine + 5-Phospho-alpha-D-ribose 1-diphosphate (R00190, EC 2.4.2.7). Catalysed by adenine phosphoribosyltransferase: Celf_2025.
Adenosine <=> Adenine. Adenosine + Orthophosphate <=> Adenine + alpha-D-Ribose 1-phosphate (R01561, EC 2.4.2.1). Catalysed by purine-nucleoside phosphorylase: Celf_2853; purine-nucleoside/S-methyl-5'-thioadenosine phosphorylase / adenosine deaminase: Celf_1620.
Xanthine => Xanthosine 5'-phosphate. Xanthosine 5'-phosphate + Diphosphate <=> Xanthine + 5-Phospho-alpha-D-ribose 1-diphosphate (R02142, EC 2.4.2.8). Catalysed by hypoxanthine phosphoribosyltransferase: Celf_0558.
Xanthosine 5'-phosphate => Xanthosine. Xanthosine 5'-phosphate + H2O <=> Xanthosine + Orthophosphate (R02719, EC 3.1.3.5). Catalysed by 5'-nucleotidase: Celf_1653; 5'-nucleotidase: Celf_3257; 5'/3'-nucleotidase: Celf_3165.
Xanthosine <=> Xanthine. Xanthosine + Orthophosphate <=> Xanthine + alpha-D-Ribose 1-phosphate (R02297, EC 2.4.2.1). Catalysed by purine-nucleoside phosphorylase: Celf_2853.
ADP => P1,P4-Bis(5'-adenosyl)tetraphosphate. ADP + ATP <=> Orthophosphate + P1,P4-Bis(5'-adenosyl)tetraphosphate (R00126, EC 2.7.7.53). Catalysed by ATP adenylyltransferase: Celf_2041.
ATP => 3',5'-Cyclic AMP. ATP <=> 3',5'-Cyclic AMP + Diphosphate (R00089, EC 4.6.1.1). Catalysed by adenylate cyclase: Celf_2838.
ATP => dATP. ATP + Formate <=> dATP + CO2 + H2O (R11634, EC 1.1.98.6). Catalysed by ribonucleoside-triphosphate reductase (formate): Celf_0848, Celf_3500.
GMP => IMP. IMP + Ammonia + NADP+ <=> GMP + NADPH + H+ (R01134, EC 1.7.1.7). Catalysed by GMP reductase: Celf_2133.
Guanine => GMP. GMP + Diphosphate <=> Guanine + 5-Phospho-alpha-D-ribose 1-diphosphate (R01229, EC 2.4.2.8). Catalysed by hypoxanthine phosphoribosyltransferase: Celf_0558.
dGTP => dGMP. dGTP + H2O <=> dGMP + Diphosphate (R01855, EC 3.6.1.-). Catalysed by XTP/dITP diphosphohydrolase: Celf_1364.
dGMP <=> Deoxyguanosine. dGMP + H2O <=> Deoxyguanosine + Orthophosphate (R01968, EC 3.1.3.5). Catalysed by 5'-nucleotidase: Celf_1653; 5'-nucleotidase: Celf_3257; 5'/3'-nucleotidase: Celf_3165.
dGMP <=> dGDP. ATP + dGMP <=> ADP + dGDP (R02090, EC 2.7.4.8). Catalysed by guanylate kinase: Celf_1974.
N6-Succino-2-amino-2'-deoxyadenylate => dZMP. N6-Succino-2-amino-2'-deoxyadenylate <=> dZMP + Fumarate (R12851, EC 4.3.2.2). Catalysed by adenylosuccinate lyase: Celf_0243.
dZMP => dZDP. dZMP + ATP <=> dZDP + ADP (R12852, EC 2.7.4.8). Catalysed by guanylate kinase: Celf_1974.
dZDP => dZTP. dZDP + ATP <=> dZTP + ADP (R12853, EC 2.7.4.6). Catalysed by nucleoside-diphosphate kinase: Celf_1491.
Deoxyguanosine <=> Guanine. Deoxyguanosine + Orthophosphate <=> Guanine + 2-Deoxy-D-ribose 1-phosphate (R01969, EC 2.4.2.1). Catalysed by purine-nucleoside phosphorylase: Celf_2853.
dGTP => Deoxyguanosine. dGTP + H2O <=> Deoxyguanosine + Triphosphate (R01856, EC 3.1.5.1). Catalysed by dGTPase: Celf_2307.
GTP => Guanosine 3'-diphosphate 5'-triphosphate. ATP + GTP <=> AMP + Guanosine 3'-diphosphate 5'-triphosphate (R00429, EC 2.7.6.5). Catalysed by GTP pyrophosphokinase: Celf_2024; GTP pyrophosphokinase: Celf_3757.
Guanosine 3'-diphosphate 5'-triphosphate <=> Guanosine 3',5'-bis(diphosphate). Guanosine 3'-diphosphate 5'-triphosphate + H2O <=> Guanosine 3',5'-bis(diphosphate) + Orthophosphate (R03409, EC 3.6.1.11, 3.6.1.40). Catalysed by exopolyphosphatase / guanosine-5'-triphosphate,3'-diphosphate pyrophosphatase: Celf_3020.
Guanosine 3',5'-bis(diphosphate) <=> GDP. Guanosine 3',5'-bis(diphosphate) + H2O <=> GDP + Diphosphate (R00336, EC 3.1.7.2). Catalysed by GTP diphosphokinase / guanosine-3',5'-bis(diphosphate) 3'-diphosphatase: Celf_2024.
GTP => 3',5'-Cyclic GMP. GTP <=> 3',5'-Cyclic GMP + Diphosphate (R00434, EC 4.6.1.1). Catalysed by adenylate cyclase: Celf_2838.
GTP => dGTP. GTP + Formate <=> dGTP + CO2 + H2O (R11633, EC 1.1.98.6). Catalysed by ribonucleoside-triphosphate reductase (formate): Celf_0848, Celf_3500.
IDP <=> ITP. ATP + IDP <=> ADP + ITP (R00722, EC 2.7.4.6). Catalysed by nucleoside-diphosphate kinase: Celf_1491.
ITP => IMP. ITP + H2O <=> IMP + Diphosphate (R00720, EC 3.6.1.66). Catalysed by XTP/dITP diphosphohydrolase: Celf_1364.
alpha-D-Ribose 1-phosphate <=> D-Ribose 5-phosphate (R01057, EC 5.4.2.2). Catalysed by phosphoglucomutase: Celf_3610.
XTP => Xanthosine 5'-phosphate. XTP + H2O <=> Xanthosine 5'-phosphate + Diphosphate (R02720, EC 3.6.1.66). Catalysed by XTP/dITP diphosphohydrolase: Celf_1364.
dIDP <=> dITP. ATP + dIDP <=> ADP + dITP (R03530, EC 2.7.4.6). Catalysed by nucleoside-diphosphate kinase: Celf_1491.
dITP => 2'-Deoxyinosine 5'-phosphate. dITP + H2O <=> 2'-Deoxyinosine 5'-phosphate + Diphosphate (R03531, EC 3.6.1.66). Catalysed by XTP/dITP diphosphohydrolase: Celf_1364.
3'-AMP => Adenosine. 3'-AMP + H2O <=> Adenosine + Orthophosphate (R01562, EC 3.1.3.6). Catalysed by 5'/3'-nucleotidase: Celf_3165.
Guanosine 3'-phosphate => Guanosine. Guanosine 3'-phosphate + H2O <=> Guanosine + Orthophosphate (R02148, EC 3.1.3.6). Catalysed by 5'/3'-nucleotidase: Celf_3165.
Sulfate => Adenylyl sulfate. ATP + Sulfate <=> Diphosphate + Adenylyl sulfate (R00529, EC 2.7.7.4). Catalysed by sulfate adenylyltransferase subunit 1: Celf_2117; sulfate adenylyltransferase subunit 2: Celf_2116.
Adenylyl sulfate => P1,P4-Bis(5'-adenosyl)tetraphosphate. Adenylyl sulfate + ATP <=> Sulfate + P1,P4-Bis(5'-adenosyl)tetraphosphate (R01618, EC 2.7.7.53). Catalysed by ATP adenylyltransferase: Celf_2041.

Compounds on the reference map, across all species
ATP; ADP; CO2; Ammonia; AMP; GDP; Glycine; DNA; GTP; RNA; Glyoxylate; 3'-Phosphoadenylyl sulfate; Adenosine 3',5'-bisphosphate; Sulfate; L-Glutamine; ITP; Urea; IDP; D-Ribose 5-phosphate; 5-Phospho-alpha-D-ribose 1-diphosphate; IMP; dATP; GMP; Adenine; Carbamoyl phosphate; dADP; Oxalate; Adenosine; Adenylyl sulfate; Guanine; Hypoxanthine; dGTP; Inosine; ADP-ribose; Deoxyguanosine; dAMP; dGDP; dGMP; Urate; Xanthine; Guanosine; Allantoate; Deoxyadenosine; 3',5'-Cyclic AMP; (S)-Ureidoglycolate; alpha-D-Ribose 1-phosphate; Xanthosine 5'-phosphate; XTP; Oxalureate; 3',5'-Cyclic GMP; Guanosine 3',5'-bis(diphosphate); P1,P4-Bis(5'-adenosyl)tetraphosphate; P1,P4-Bis(5'-guanosyl) tetraphosphate; dIDP; dITP; 3'-AMP; Oxamate; Xanthosine; (S)-Ureidoglycine; (R)(-)-Allantoin; (S)-Allantoin; 2',3'-Cyclic AMP; N-Formiminoglycine; 5-Phosphoribosylamine; Aminoimidazole ribotide; Adenosine tetraphosphate; Inosine 5'-tetraphosphate; N6-(1,2-Dicarboxyethyl)-AMP; 5'-Phosphoribosylglycinamide; 5-Amino-4-imidazolecarboxyamide; 5'-Phosphoribosyl-N-formylglycinamide; P1,P4-Bis(5'-xanthosyl) tetraphosphate; Guanosine 3'-diphosphate 5'-triphosphate; 2-(Formamido)-N1-(5'-phosphoribosyl)acetamidine; 1-(5'-Phosphoribosyl)-5-amino-4-imidazolecarboxamide; 1-(5'-Phosphoribosyl)-5-formamido-4-imidazolecarboxamide; 1-(5-Phospho-D-ribosyl)-5-amino-4-imidazolecarboxylate; 1-(5'-Phosphoribosyl)-5-amino-4-(N-succinocarboxamide)-imidazole; 5-Aminoimidazole; Deoxyinosine; Urate-3-ribonucleoside; 5-Ureido-4-imidazole carboxylate; 5-Amino-4-imidazole carboxylate; Acetyl adenylate; Guanosine 3'-phosphate; 2',3'-Cyclic GMP; Imidazolone; 2'-Deoxyinosine 5'-phosphate; P1,P3-Bis(5'-adenosyl) triphosphate; 5'-Benzoylphosphoadenosine; 5'-Butyrylphosphoinosine; 5-Hydroxyisourate; 5-Hydroxy-2-oxo-4-ureido-2,5-dihydro-1H-imidazole-5-carboxylate; 5-Carboxyamino-1-(5-phospho-D-ribosyl)imidazole

Modules complete in this genome
De novo purine biosynthesis, PRPP + glutamine => IMP (M00048)
Adenine ribonucleotide biosynthesis, IMP => ADP,ATP (M00049)
Guanine ribonucleotide biosynthesis, IMP => GDP,GTP (M00050)
Deoxyribonucleotide biosynthesis, ADP/GDP/CDP/UDP => dATP/dGTP/dCTP/dUTP (M00053)
PRPP biosynthesis, ribose-5P => PRPP (M00005)
